Organism: Xenopus tropicalis

Receptors in cell-cell communication lists:
adipor1: listed by ConnectomeDB2025; inferred from the human pair; PMID 21836066

Ligand: c1qtnf3